LPS lipid A biosynthesis in Mycobacterium timonense

Class: Bacterial outer membrane biogenesis. Proteins placed by automatic annotation (unreviewed entries).

Member: glucosamine-1-phosphate N-acetyltransferase (EC 2.3.1.157); UDP-N-acetylglucosamine diphosphorylase (EC 2.7.7.23). Genes: glmU (MTIM_05500, A0A7I9Z151)
  alpha-D-glucosamine 1-phosphate + acetyl-CoA = N-acetyl-alpha-D-glucosamine 1-phosphate + CoA + H(+) [RHEA:13725]
  N-acetyl-alpha-D-glucosamine 1-phosphate + UTP + H(+) = UDP-N-acetyl-alpha-D-glucosamine + diphosphate [RHEA:13509]
